Organism: Candidatus Propionivibrio aalborgensis. Proteins placed by automatic annotation (unreviewed entries).

Other members. Genes: PROAA_420022 (A0A1A8Y052), PROAA_830022 (A0A1A8Y201)

Pathway: siroheme biosynthesis (porphyrin-containing compound metabolism) in Candidatus Propionivibrio aalborgensis.
